Organism: Leptospirillum ferriphilum ML-04, genome GCF_000299235.1 (Other_Bacteria); 1 of 12 orthologous groups of one pathway present.

- TadD, Flp/Tad pilus assembly pilotin TadD, contains TPR repeats (COG5010): LFML04_RS00830 (WP_014959945.1, 272 aa), LFML04_RS04760 (WP_014960723.1, 963 aa), LFML04_RS07430 (WP_014961256.1, 731 aa)
Not found in this genome: CpaA (COG4960), CpaB (COG3745), CpaC (COG4964), CpaE (COG4963), CpaF (COG4962), Flp (COG3847), RcpB (COG6008), TadB (COG4965), TadC (COG2064), TadE (COG4961), TadF (COG6007)

Pathway or system: Flp/Tad pili.
